Organism: Oryza brachyantha
Source: MapMan bin assignment (PLAZA 5.0)

Genes assigned to this bin (10):
- OB01G44050
- OB03G25780
- LOC102709214 (leucine-rich repeat receptor protein kinase HPCA1-like)
- OB12G15510
- LOC102711112 (probable LRR receptor-like serine/threonine-protein kinase At1g06840)
- LOC102705632 (leucine-rich repeat receptor protein kinase HPCA1-like)
- LOC102715483 (leucine-rich repeat receptor protein kinase HPCA1-like)
- LOC102701821 (probable LRR receptor-like serine/threonine-protein kinase At1g06840)
- OB05G28220
- LOC102702700 (leucine-rich repeat receptor protein kinase HPCA1-like)

MapMan bin: Protein modification > phosphorylation > TKL protein kinase superfamily > LRR-VIII protein kinase families > protein kinase (LRR-VIII-1)
Identifier: 18.4.1.8.1
Parent bin: Protein modification > phosphorylation > TKL protein kinase superfamily > LRR-VIII protein kinase families
